L-histidine degradation into L-glutamate in Massilia oculi

Class: Amino-acid degradation. Proteins placed by automatic annotation (unreviewed entries).

Sub-pathway: N-formimidoyl-L-glutamate from L-histidine
Step 1 of 3: histidine ammonia-lyase (EC 4.3.1.3). Genes: hutH (DIR46_16470, A0A2S2DKH2)
  L-histidine = trans-urocanate + NH4(+) [RHEA:21232]
Step 2 of 3: urocanate hydratase (EC 4.2.1.49). Genes: hutU (DIR46_16465, A0A2S2DKM9)
  4-imidazolone-5-propanoate = trans-urocanate + H2O [RHEA:13101]
Step 3 of 3: imidazolonepropionase (EC 3.5.2.7). Genes: hutI (DIR46_16490, A0A2S2DLY5)
  4-imidazolone-5-propanoate + H2O = N-formimidoyl-L-glutamate [RHEA:23660]
